Mcat
Organism: Rattus norvegicus (translated from human by orthology)
Identifier: D3ZPF2

Regulation collected from pathway and interaction resources:
- A6IS54 induces transcription of Mcat [ExTRI, SIGNOR, TRRUST, DoRothEA confidence D; PMID 10026134, 10605938, 11551972, 12716893, 15378601, 16423564, 17363595, 18023887, 18230604, 20979157, 21870250, 23374901]